# Nucleotide excision repair - Acidianus sp. HS-5
KEGG pathway acih03420
Organism: Acidianus sp. HS-5 (Prokaryotes > Archaea > Thermoproteota > Acidianus)
Projected from a reference pathway through KEGG orthologs, so not all of it need apply to this organism.
Class: Genetic Information Processing > Replication and repair

[Genes]
* HS5_26040: DEAD/DEAH box helicase [K10844; EC 5.6.2.3]
* HS5_11290: DEAD/DEAH box helicase [K10844; EC 5.6.2.3]
* HS5_22110: multidrug MFS transporter [K10848; EC 3.1.-.-]
* HS5_20950: DNA polymerase III sliding clamp [K04802]
* HS5_21040: DNA polymerase III sliding clamp [K04802]
* HS5_26420: DNA polymerase III sliding clamp [K04802]
* HS5_19870: ATP-dependent DNA ligase [K10747; EC 6.5.1.1, 6.5.1.6, 6.5.1.7]
